A KEGG organism pathway
Organism: Apis florea (little honeybee) (Eukaryotes > Animals > Insects > Hymenoptera)
Genes are placed on KEGG's reference pathway by orthology. The organism may not use every step.

Reactions
(1R,2S)-Naphthalene 1,2-oxide => (1R)-Hydroxy-(2R)-glutathionyl-1,2-dihydronaphthalene. (1R,2S)-Naphthalene 1,2-oxide + Glutathione <=> (1R)-Hydroxy-(2R)-glutathionyl-1,2-dihydronaphthalene (R07002, EC 2.5.1.18). Catalysed by glutathione S-transferase: gfzf (100862968), 100872123, 100870147, 100866047, 100863266, 100863627, 100869611, 100870831; prostaglandin-H2 D-isomerase / glutathione transferase: LOC100863967 (100863967), GstS4 (100872276).
1,2-Dihydronaphthalene-1,2-diol => Naphthalene-1,2-diol. 1,2-Dihydronaphthalene-1,2-diol + NADP+ <=> Naphthalene-1,2-diol + NADPH + H+ (R07015, EC 1.3.1.20). Catalysed by dihydrodiol dehydrogenase / D-xylose 1-dehydrogenase (NADP): 100865727.
(1S,2R)-Naphthalene 1,2-oxide => (1R)-Glutathionyl-(2R)-hydroxy-1,2-dihydronaphthalene. (1S,2R)-Naphthalene 1,2-oxide + Glutathione <=> (1R)-Glutathionyl-(2R)-hydroxy-1,2-dihydronaphthalene (R07003, EC 2.5.1.18). Catalysed by glutathione S-transferase: gfzf, 100872123, 100870147, 100866047, 100863266, 100863627, 100869611, 100870831; prostaglandin-H2 D-isomerase / glutathione transferase: LOC100863967, GstS4.
(1S,2R)-Naphthalene 1,2-oxide => (1S)-Hydroxy-(2S)-glutathionyl-1,2-dihydronaphthalene. (1S,2R)-Naphthalene 1,2-oxide + Glutathione <=> (1S)-Hydroxy-(2S)-glutathionyl-1,2-dihydronaphthalene (R07004, EC 2.5.1.18). Catalysed by glutathione S-transferase: gfzf, 100872123, 100870147, 100866047, 100863266, 100863627, 100869611, 100870831; prostaglandin-H2 D-isomerase / glutathione transferase: LOC100863967, GstS4.
1-Nitronaphthalene-7,8-oxide => 1-Nitro-7-hydroxy-8-glutathionyl-7,8-dihydronaphthalene. 1-Nitronaphthalene-7,8-oxide + Glutathione <=> 1-Nitro-7-hydroxy-8-glutathionyl-7,8-dihydronaphthalene (R07023, EC 2.5.1.18). Catalysed by glutathione S-transferase: gfzf, 100872123, 100870147, 100866047, 100863266, 100863627, 100869611, 100870831; prostaglandin-H2 D-isomerase / glutathione transferase: LOC100863967, GstS4.
1-Nitronaphthalene-7,8-oxide => 1-Nitro-7-glutathionyl-8-hydroxy-7,8-dihydronaphthalene. 1-Nitronaphthalene-7,8-oxide + Glutathione <=> 1-Nitro-7-glutathionyl-8-hydroxy-7,8-dihydronaphthalene (R07024, EC 2.5.1.18). Catalysed by glutathione S-transferase: gfzf, 100872123, 100870147, 100866047, 100863266, 100863627, 100869611, 100870831; prostaglandin-H2 D-isomerase / glutathione transferase: LOC100863967, GstS4.
1-Nitronaphthalene-5,6-oxide => 1-Nitro-5-hydroxy-6-glutathionyl-5,6-dihydronaphthalene. 1-Nitronaphthalene-5,6-oxide + Glutathione <=> 1-Nitro-5-hydroxy-6-glutathionyl-5,6-dihydronaphthalene (R07025, EC 2.5.1.18). Catalysed by glutathione S-transferase: gfzf, 100872123, 100870147, 100866047, 100863266, 100863627, 100869611, 100870831; prostaglandin-H2 D-isomerase / glutathione transferase: LOC100863967, GstS4.
1-Nitronaphthalene-5,6-oxide => 1-Nitro-5-glutathionyl-6-hydroxy-5,6-dihydronaphthalene. 1-Nitronaphthalene-5,6-oxide + Glutathione <=> 1-Nitro-5-glutathionyl-6-hydroxy-5,6-dihydronaphthalene (R07026, EC 2.5.1.18). Catalysed by glutathione S-transferase: gfzf, 100872123, 100870147, 100866047, 100863266, 100863627, 100869611, 100870831; prostaglandin-H2 D-isomerase / glutathione transferase: LOC100863967, GstS4.
Bromobenzene-3,4-oxide => 3,4-Dihydro-3-hydroxy-4-S-glutathionyl bromobenzene. Bromobenzene-3,4-oxide + Glutathione <=> 3,4-Dihydro-3-hydroxy-4-S-glutathionyl bromobenzene (R07069, EC 2.5.1.18). Catalysed by glutathione S-transferase: gfzf, 100872123, 100870147, 100866047, 100863266, 100863627, 100869611, 100870831; prostaglandin-H2 D-isomerase / glutathione transferase: LOC100863967, GstS4.
Bromobenzene-2,3-oxide => 2,3-Dihydro-2-S-glutathionyl-3-hydroxy bromobenzene. Bromobenzene-2,3-oxide + Glutathione <=> 2,3-Dihydro-2-S-glutathionyl-3-hydroxy bromobenzene (R07070, EC 2.5.1.18). Catalysed by glutathione S-transferase: gfzf, 100872123, 100870147, 100866047, 100863266, 100863627, 100869611, 100870831; prostaglandin-H2 D-isomerase / glutathione transferase: LOC100863967, GstS4.
Benzo[a]pyrene-7,8-dihydrodiol => 7,8-Dihydro-7-hydroxy-8-S-glutathionyl-benzo[a]pyrene. Benzo[a]pyrene-7,8-dihydrodiol + Glutathione <=> 7,8-Dihydro-7-hydroxy-8-S-glutathionyl-benzo[a]pyrene + H2O (R07084, EC 2.5.1.18). Catalysed by glutathione S-transferase: gfzf, 100872123, 100870147, 100866047, 100863266, 100863627, 100869611, 100870831; prostaglandin-H2 D-isomerase / glutathione transferase: LOC100863967, GstS4.
Benzo[a]pyrene-4,5-oxide => 4,5-Dihydro-4-hydroxy-5-S-glutathionyl-benzo[a]pyrene. Benzo[a]pyrene-4,5-oxide + Glutathione <=> 4,5-Dihydro-4-hydroxy-5-S-glutathionyl-benzo[a]pyrene (R07083, EC 2.5.1.18). Catalysed by glutathione S-transferase: gfzf, 100872123, 100870147, 100866047, 100863266, 100863627, 100869611, 100870831; prostaglandin-H2 D-isomerase / glutathione transferase: LOC100863967, GstS4.
2,2-Dichloroacetaldehyde => S-(2,2-Dichloro-1-hydroxy)ethyl glutathione. 2,2-Dichloroacetaldehyde + Glutathione <=> S-(2,2-Dichloro-1-hydroxy)ethyl glutathione (R07091, EC 2.5.1.18). Catalysed by glutathione S-transferase: gfzf, 100872123, 100870147, 100866047, 100863266, 100863627, 100869611, 100870831; prostaglandin-H2 D-isomerase / glutathione transferase: LOC100863967, GstS4.
1,1-Dichloroethylene epoxide => 2-(S-Glutathionyl)acetyl chloride. 1,1-Dichloroethylene epoxide + Glutathione <=> 2-(S-Glutathionyl)acetyl chloride + Hydrochloric acid (R07092, EC 2.5.1.18). Catalysed by glutathione S-transferase: gfzf, 100872123, 100870147, 100866047, 100863266, 100863627, 100869611, 100870831; prostaglandin-H2 D-isomerase / glutathione transferase: LOC100863967, GstS4.
2-(S-Glutathionyl)acetyl chloride => 2-(S-Glutathionyl)acetyl glutathione. 2-(S-Glutathionyl)acetyl chloride + Glutathione <=> 2-(S-Glutathionyl)acetyl glutathione + Hydrochloric acid (R07094, EC 2.5.1.18). Catalysed by glutathione S-transferase: gfzf, 100872123, 100870147, 100866047, 100863266, 100863627, 100869611, 100870831; prostaglandin-H2 D-isomerase / glutathione transferase: LOC100863967, GstS4.
Chloroacetyl chloride => S-(2-Chloroacetyl)glutathione. Chloroacetyl chloride + Glutathione <=> S-(2-Chloroacetyl)glutathione + Hydrochloric acid (R07093, EC 2.5.1.18). Catalysed by glutathione S-transferase: gfzf, 100872123, 100870147, 100866047, 100863266, 100863627, 100869611, 100870831; prostaglandin-H2 D-isomerase / glutathione transferase: LOC100863967, GstS4.
Chloral hydrate => Trichloroacetate. Chloral hydrate + NAD+ <=> Trichloroacetate + NADH + H+ (R07104, EC 1.2.1.5). Catalysed by aldehyde dehydrogenase (NAD(P)+): Aldh-III (100868513).
Chloral hydrate => Trichloroethanol. Chloral hydrate + NADH + H+ <=> Trichloroethanol + NAD+ + H2O (R07105, EC 1.1.1.1). Catalysed by S-(hydroxymethyl)glutathione dehydrogenase / alcohol dehydrogenase: Fdh (100867922).
Trichloroethanol <=> Trichloroethanol glucuronide. Trichloroethanol + UDP-glucuronate <=> Trichloroethanol glucuronide + UDP (R07106, EC 2.4.1.17). Catalysed by glucuronosyltransferase: 100865194, 100866154, 100870046, 100871149, 100870565, 100867731, 100870857, 100870733.
Trichloroethene => S-(1,2-Dichlorovinyl)glutathione. Trichloroethene + Glutathione <=> S-(1,2-Dichlorovinyl)glutathione + Hydrochloric acid (R07100, EC 2.5.1.18). Catalysed by glutathione S-transferase: gfzf, 100872123, 100870147, 100866047, 100863266, 100863627, 100869611, 100870831; prostaglandin-H2 D-isomerase / glutathione transferase: LOC100863967, GstS4.
2-Bromoacetaldehyde => S-(Formylmethyl)glutathione. 2-Bromoacetaldehyde + Glutathione <=> S-(Formylmethyl)glutathione + Hydrobromic acid (R07116, EC 2.5.1.18). Catalysed by glutathione S-transferase: gfzf, 100872123, 100870147, 100866047, 100863266, 100863627, 100869611, 100870831; prostaglandin-H2 D-isomerase / glutathione transferase: LOC100863967, GstS4.
1,2-Dibromoethane => Glutathione episulfonium ion. 1,2-Dibromoethane + Glutathione + H+ <=> Glutathione episulfonium ion + 2 Hydrobromic acid (R07113, EC 2.5.1.18). Catalysed by glutathione S-transferase: gfzf, 100872123, 100870147, 100866047, 100863266, 100863627, 100869611, 100870831; prostaglandin-H2 D-isomerase / glutathione transferase: LOC100863967, GstS4.
Aflatoxin B1-exo-8,9-epoxide => Aflatoxin B1exo-8,9-epoxide-GSH. Aflatoxin B1-exo-8,9-epoxide + Glutathione <=> Aflatoxin B1exo-8,9-epoxide-GSH (R09409, EC 2.5.1.18). Catalysed by glutathione S-transferase: gfzf, 100872123, 100870147, 100866047, 100863266, 100863627, 100869611, 100870831; prostaglandin-H2 D-isomerase / glutathione transferase: LOC100863967, GstS4.
4-(N-Nitrosomethylamino)-1-(3-pyridyl)-1-butanone => 4-(Methylnitrosamino)-1-(3-pyridyl)-1-butanol. 4-(N-Nitrosomethylamino)-1-(3-pyridyl)-1-butanone + NADPH + H+ <=> 4-(Methylnitrosamino)-1-(3-pyridyl)-1-butanol + NADP+ (R09420, EC 1.1.1.184). Catalysed by carbonyl reductase 1: 100863789.
Links 4-(Methylnitrosamino)-1-(3-pyridyl)-1-butanol and 4-(Methylnitrosamino)-1-(3-pyridyl)-1-butanol glucuronide. 4-(Methylnitrosamino)-1-(3-pyridyl)-1-butanol + UDP-glucuronate <=> 4-(Methylnitrosamino)-1-(3-pyridyl)-1-butanol glucuronide + UDP (R09426, EC 2.4.1.17). Catalysed by glucuronosyltransferase: 100865194, 100866154, 100870046, 100871149, 100870565, 100867731, 100870857, 100870733.
Links 4-(Methylnitrosamino)-1-(3-pyridyl)-1-butanol and NNAL-N-glucuronide. 4-(Methylnitrosamino)-1-(3-pyridyl)-1-butanol + UDP-glucuronate <=> NNAL-N-glucuronide + UDP (R09427, EC 2.4.1.17). Catalysed by glucuronosyltransferase: 100865194, 100866154, 100870046, 100871149, 100870565, 100867731, 100870857, 100870733.

Compounds on the reference map, across all species
Nicotine; Naphthalene; 1,4-Naphthoquinone; Naphthalene-1,2-diol; 1,2-Dihydronaphthalene-1,2-diol; Chloroacetic acid; Trichloroethene; Aflatoxin B1; Chloral hydrate; Trichloroethanol; Benzo[a]pyrene; Bromobenzene; 1,2-Dibromoethane; TCE epoxide; Dichloroacetate; Trichloroacetate; Aflatoxin B1exo-8,9-epoxide-GSH; 2-Naphthol; 1-Naphthol; 1,1-Dichloroethylene; 1-Nitronaphthalene; 4-Bromophenol; 9-Hydroxybenzo[a]pyrene; 1,2-Naphthoquinone; 1,2-Dihydroxy-3,4-epoxy-1,2,3,4-tetrahydronaphthalene; 1,4-Dihydroxynaphthalene; (1R,2S)-Naphthalene 1,2-oxide; (1S,2R)-Naphthalene 1,2-oxide; 1-Nitrosonaphthalene; N-Hydroxy-1-aminonaphthalene; 1-Naphthylamine; (1R)-Hydroxy-(2R)-glutathionyl-1,2-dihydronaphthalene; (1S)-Hydroxy-(2S)-glutathionyl-1,2-dihydronaphthalene; (1R)-Glutathionyl-(2R)-hydroxy-1,2-dihydronaphthalene; (1R)-Hydroxy-(2R)-N-acetyl-L-cysteinyl-1,2-dihydronaphthalene; (1R)-N-Acetyl-L-cysteinyl-(2R)-hydroxy-1,2-dihydronaphthalene; (1S)-Hydroxy-(2S)-N-acetyl-L-cysteinyl-1,2-dihydronaphthalene; (1R,2R)-3-[(1,2-Dihydro-2-hydroxy-1-naphthalenyl)thio]-2-oxopropanoic acid; 1-Nitronaphthalene-5,6-oxide; 1-Nitro-5,6-dihydroxy-dihydronaphthalene; 1-Nitronaphthalene-7,8-oxide; 1-Nitro-7-hydroxy-8-glutathionyl-7,8-dihydronaphthalene; 1-Nitro-7-glutathionyl-8-hydroxy-7,8-dihydronaphthalene; 1-Nitro-5-hydroxy-6-glutathionyl-5,6-dihydronaphthalene; 1-Nitro-5-glutathionyl-6-hydroxy-5,6-dihydronaphthalene; Bromobenzene-3,4-oxide; Bromobenzene-2,3-oxide; 2-Bromophenol; Bromobenzene-2,3-dihydrodiol; 4-Bromocatechol; Bromobenzene-3,4-dihydrodiol; 4-Bromophenol-2,3-epoxide; 4-Bromo-3,5-cyclohexadiene-1,2-dione; 3,4-Dihydro-3-hydroxy-4-S-glutathionyl bromobenzene; 2,3-Dihydro-2-S-glutathionyl-3-hydroxy bromobenzene; Benzo[a]pyrene-9,10-oxide; Benzo[a]pyrene-7,8-oxide; Benzo[a]pyrene-4,5-oxide; Benzo[a]pyrene-7,8-dihydrodiol; Benzo[a]pyrene-7,8-dihydrodiol-9,10-oxide; 9-Hydroxybenzo[a]pyrene-4,5-oxide; 4,5-Dihydro-4-hydroxy-5-S-glutathionyl-benzo[a]pyrene; 7,8-Dihydro-7-hydroxy-8-S-glutathionyl-benzo[a]pyrene; 1,1-Dichloroethylene epoxide; 2,2-Dichloroacetaldehyde; Chloroacetyl chloride; 2,2-Dichloro-1,1-ethanediol; S-(2,2-Dichloro-1-hydroxy)ethyl glutathione; 2-S-Glutathionyl acetate; 2-(S-Glutathionyl)acetyl glutathione; S-(2-Chloroacetyl)glutathione; 2-(S-Glutathionyl)acetyl chloride; Chloral; Dichloroacetyl chloride; S-(1,2-Dichlorovinyl)glutathione; Trichloroethanol glucuronide; 2-Bromoacetaldehyde; S-(Formylmethyl)glutathione; Thiodiacetic acid; Thiodiacetic acid sulfoxide; Glutathione episulfonium ion; S-(2-Hydroxyethyl)glutathione; S-(2-Hydroxyethyl)-N-acetyl-L-cysteine; S-[2-(N7-Guanyl)ethyl]-N-acetyl-L-cysteine; 4-(N-Nitrosomethylamino)-1-(3-pyridyl)-1-butanone; Aflatoxin M1; 7,12-Dimethylbenz[a]anthracene; 1a,11b-Dihydro-4,9-dimethylbenz[a]anthra[3,4-b]oxirene; trans-3,4-Dihydro-3,4-dihydroxy-7,12-dimethylbenz[a]anthracene; (1aalpha,2beta,3alpha,11calpha)-1a,2,3,11c-Tetrahydro-6,11-dimethylbenzo[6,7]phenanthro[3,4-b]oxirene-2,3-diol; 7-Hydroxymethyl-12-methylbenz[a]anthracene; 7-Hydroxymethyl-12-methylbenz[a]anthracene sulfate; 4-[(Hydroxymethyl)nitrosoamino]-1-(3-pyridinyl)-1-butanone; 4-(Nitrosoamino)-1-(3-pyridinyl)-1-butanone; 4-Hydroxy-1-(3-pyridinyl)-1-butanone; 4-Hydroxy-4-(methylnitrosoamino)-1-(3-pyridinyl)-1-butanone; 4-Oxo-1-(3-pyridyl)-1-butanone; N-Nitrosomethanamine; 3-Succinoylpyridine; 4-(Methylnitrosamino)-1-(3-pyridyl)-1-butanol; 1-(Methylnitrosoamino)-4-(3-pyridinyl)-1,4-butanediol; 5-(3-Pyridyl)-2-hydroxytetrahydrofuran; gamma-Hydroxy-3-pyridinebutanoate; alpha-[3-[(Hydroxymethyl)nitrosoamino]propyl]-3-pyridinemethanol; alpha-[3-(Nitrosoamino)propyl]-3-pyridinemethanol; 1-(3-Pyridinyl)-1,4-butanediol; Aflatoxin Q1; Aflatoxin B1-exo-8,9-epoxide; Aflatoxin B1 diol; Aflatoxin B1 dialdehyde; 6-[2,3-Dihydroxy-1-(hydroxymethyl)propyl]-1,2-dihydro-7-hydroxy-9-methoxy-cyclopenta[c][1]benzopyran-3,4-dione; 1,2,3,4-Tetrahydro-alpha,7-dihydroxy-beta-(hydroxymethyl)-9-methoxy-3,4-dioxocyclopenta[c][1]benzopyran-6-propanal; alpha-(1,2-Dihydroxyethyl)-1,2,3,4-tetrahydro-7-hydroxy-9-methoxy-3,4-dioxocyclopenta[c][1]benzopyran-6-acetaldehyde; Aflatoxin-M1-8,9-epoxide; Aflatoxin B1-endo-8,9-epoxide; 4-(Methylnitrosamino)-1-(1-oxido-3-pyridinyl)-1-butanone; 4-(Methylnitrosamino)-1-(3-pyridyl-N-oxide)-1-butanol; 7,12-Dimethylbenz[a]anthracene 5,6-oxide; 4-(Methylnitrosamino)-1-(3-pyridyl)-1-butanol glucuronide; NNAL-N-glucuronide; trans-5,6-Dihydro-5,6-dihydroxy-7,12-dimethylbenz[a]anthracene

Name of this pathway: Metabolism of xenobiotics by cytochrome P450 - Apis florea (little honeybee)
KEGG pathway aflr00980
Class: Metabolism > Xenobiotics biodegradation and metabolism
